Pathway: Porphyrin metabolism - Rickettsia prowazekii Dachau
KEGG pathway rpz00860
Organism: Rickettsia prowazekii Dachau (Prokaryotes > Bacteria > Alphaproteobacteria > Rickettsia)
Genes are placed on KEGG's reference pathway by orthology. The organism may not use every step.
Class: Metabolism > Metabolism of cofactors and vitamins

Porphyrins are a group of chemical compounds with the backbone ring structure consisting of four linked pyrrole units. Metal complexes of porphyrins, as well as those of corrinoids with the one-carbon shorter ring structure, play important biological roles. They include iron-containing heme, magnesium-containing chlorophyll, nickel-containing coenzyme F430 and cobalt-containing cobamide (such as vitamin B12 coenzyme) as shown in this map.

Heme biosynthesis, plants and bacteria, glutamate => heme (module M00121, partly present)
(1) L-Glutamate => L-Glutamyl-tRNA(Glu). tRNA(Glu) + L-Glutamate + ATP <=> L-Glutamyl-tRNA(Glu) + Diphosphate + AMP (R05578, EC 6.1.1.17). Catalysed by glutamyl-tRNA synthetase: MA3_01600, gltX (MA3_03035).
(2) L-Glutamyl-tRNA(Glu) => (S)-4-Amino-5-oxopentanoate. Reaction R04109. No gene is listed for this step.
(3) (S)-4-Amino-5-oxopentanoate => 5-Aminolevulinate. Reaction R02272. No gene is listed for this step.
(4) 5-Aminolevulinate => Porphobilinogen. 2 5-Aminolevulinate <=> Porphobilinogen + 2 H2O (R00036, EC 4.2.1.24). Catalysed by porphobilinogen synthase: MA3_02620.
(5) Porphobilinogen => Hydroxymethylbilane. 4 Porphobilinogen + H2O <=> Hydroxymethylbilane + 4 Ammonia (R00084, EC 2.5.1.61). Catalysed by hydroxymethylbilane synthase: hemC (MA3_02290).
(6) Hydroxymethylbilane => Uroporphyrinogen III. Reaction R03165. No gene is listed for this step.
(7) Uroporphyrinogen III => Coproporphyrinogen III. Uroporphyrinogen III <=> Coproporphyrinogen III + 4 CO2 (R03197, EC 4.1.1.37). Catalysed by uroporphyrinogen decarboxylase: hemE (MA3_04330).
(8) Coproporphyrinogen III => Protoporphyrinogen IX. Coproporphyrinogen III + Oxygen <=> Protoporphyrinogen IX + 2 CO2 + 2 H2O (R03220, EC 1.3.3.3). Catalysed by coproporphyrinogen III oxidase: MA3_04315.
(9) Protoporphyrinogen IX => Protoporphyrin. Protoporphyrinogen IX + 3 Acceptor <=> Protoporphyrin + 3 Reduced acceptor (R12605, EC 1.3.99.-). Catalysed by protoporphyrinogen IX oxidase: MA3_04320.
(10) Protoporphyrin => Heme. Protoporphyrin + Fe2+ <=> Heme + 2 H+ (R00310, EC 4.98.1.1). Catalysed by protoporphyrin/coproporphyrin ferrochelatase: hemH (MA3_04325).

Further reactions
- Coproporphyrin III => Fe-coproporphyrin III. Fe-coproporphyrin III + 2 H+ <=> Coproporphyrin III + Fe2+ (R11329, EC 4.99.1.9). Catalysed by protoporphyrin/coproporphyrin ferrochelatase: hemH.
- Glycine => 5-Aminolevulinate. Succinyl-CoA + Glycine <=> 5-Aminolevulinate + CoA + CO2 (R00830, EC 2.3.1.37). Catalysed by 5-aminolevulinate synthase: MA3_04110.
- Uroporphyrinogen I => Coproporphyrinogen I. Uroporphyrinogen I <=> Coproporphyrinogen I + 4 CO2 (R04972, EC 4.1.1.37). Catalysed by uroporphyrinogen decarboxylase: hemE.
- Heme => Heme O. Heme + H2O + trans,trans-Farnesyl diphosphate <=> Heme O + Diphosphate (R07411, EC 2.5.1.141). Catalysed by heme o synthase: MA3_01700.
- Heme O => Heme A. Heme O + H2O + 2 Acceptor <=> Heme A + 2 Reduced acceptor (R07412, EC 1.17.99.9). Catalysed by heme a synthase: MA3_01260.

Compounds on the reference map, across all species
L-Glutamate; Heme; Glycine; L-Threonine; Cobamide coenzyme; 5-Aminolevulinate; Bilirubin; Biliverdin; Cytochrome c; Cob(II)alamin; Siroheme; Cob(I)alamin; Porphobilinogen; Aquacob(III)alamin; Hydroxymethylbilane; Uroporphyrinogen III; Protoporphyrinogen IX; Hemoglobin; Chlorophyllide; Protoporphyrin; Precorrin 2; Uroporphyrin III; 4,5-Dioxopentanoate; Cyanocobalamin; Protochlorophyllide; L-Glutamyl-tRNA(Glu); Transferrin[Fe(II)]2; Dimethylbenzimidazole; Transferrin[Fe(III)]2; (R)-1-Aminopropan-2-ol; Coproporphyrinogen III; Aminoimidazole ribotide; Magnesium protoporphyrin; (S)-4-Amino-5-oxopentanoate; D-1-Aminopropan-2-ol O-phosphate; Magnesium protoporphyrin monomethyl ester; N1-(5-Phospho-alpha-D-ribosyl)-5,6-dimethylbenzimidazole; Chlorophyll a; Chlorophyll b; Uroporphyrinogen I; Uroporphyrin I; Coproporphyrinogen I; Coproporphyrin I; Coproporphyrin III; Precorrin 3A; Cobyrinate; Cobinamide; alpha-Ribazole; Coenzyme F430; Sirohydrochlorin; Apoferritin; Apotransferrin; Oxyhemoglobin; Myoglobin; Cytochrome a; Catalase; Peroxidase; (3Z)-Phycocyanobilin; Bilirubin beta-diglucuronide; L-Urobilinogen; I-Urobilinogen; D-Urobilinogen; L-Urobilin; Urobilin; D-Urobilin; Pheophytin a; Bacteriopheophytin; (3Z)-Phycoerythrobilin; (3Z)-Phytochromobilin; Precorrin 6Y; Precorrin 6X; Hydrogenobyrinate; Precorrin 3B; Precorrin 4; Precorrin 8X; Precorrin 5; Hydrogenobyrinate a,c diamide; Cob(II)yrinate a,c diamide; Cob(I)yrinate a,c diamide; Adenosyl cobyrinate a,c diamide; Adenosyl cobyrinate hexaamide; Adenosyl cobinamide; Adenosyl cobinamide phosphate; Adenosine-GDP-cobinamide; Bacteriochlorophyll a; Bacteriochlorophyll b; Cobalt-sirohydrochlorin; Cobalt-precorrin 4; Cobalt-precorrin 6; Cobalt-dihydro-precorrin 6; Cobalt-precorrin 8; 15,16-Dihydrobiliverdin; 13(1)-Hydroxy-magnesium-protoporphyrin IX 13-monomethyl ester; 13(1)-Oxo-magnesium-protoporphyrin IX 13-monomethyl ester; Divinylprotochlorophyllide; Divinyl chlorophyllide a; Divinylchlorophyll a; Zn-Bacteriochlorophyll a; L-Threonine O-3-phosphate; Fe2+; Fe3+; Heme A; Heme O; Cobalt-precorrin 5A; Cobalt-precorrin 5B; Cobalt-precorrin 7; 7(1)-Hydroxychlorophyllide a; Chlorophyllide b; Cobalt-factor III; Pheophorbide a; Red chlorophyll catabolite; Pyropheophorbide a; Primary fluorescent chlorophyll catabolite; 7(1)-Hydroxychlorophyll a; 3-Vinylbacteriochlorophyllide a; 3-Hydroxyethylbacteriochlorophyllide a; 3-Hydroxyethylchlorophyllide a; Bacteriochlorophyllide a; Bacteriochlorophyllide b; 8-Ethyl-12-methyl-3-vinylbacteriochlorophyllide d; Bacteriochlorophyllide d; Bacteriochlorophyllide c; Bacteriochlorophyll d; Bacteriochlorophyll c; Ferritin; 5-Oxo-delta-bilirubin; Geranylgeranyl bacteriochlorophyllide a; Fe-coproporphyrin III; 8,12-Diethyl-3-vinylbacteriochlorophyllide d; 12-Ethyl-8-propyl-3-vinylbacteriochlorophyllide d; 12-Ethyl-8-isobutyl-3-vinylbacteriochlorophyllide d; 8-Ethyl-12-methylbacteriochlorophyllide d; 8,12-Diethylbacteriochlorophyllide d; 12-Ethyl-8-propylbacteriochlorophyllide d; 12-Ethyl-8-isobutylbacteriochlorophyllide d; Geranylgeranyl bacteriochlorophyllide b; Nickel-sirohydrochlorin; Nickel-sirohydrochlorin a,c-diamide; 15,17(3)-Seco-F430-17(3)-acid; Bacteriochlorophyllide e; Biliverdin-IX-delta; Biliverdin-IX-beta; 5-Hydroxybenzimidazole; 12,18-Didecarboxysiroheme; Dihydro-heme d1; Heme d1; 5-Methoxybenzimidazole; 5-Methoxy-6-methylbenzimidazole

Related pathways
- Purine metabolism; Alanine, aspartate and glutamate metabolism; Glycine, serine and threonine metabolism
